Base excision repair - Brucella pseudogrignonensis
KEGG pathway ops03410
Organism: Brucella pseudogrignonensis (Prokaryotes > Bacteria > Alphaproteobacteria > Brucella)
Derived from the reference map by orthology, which does not show that the pathway is active here.
Class: Genetic Information Processing > Replication and repair

Genes:
- A8A54_00580: endonuclease III [K10773; EC 3.2.2.-, 4.2.99.18]
- A8A54_16105: uracil-DNA glycosylase [K03648; EC 3.2.2.27]
- A8A54_02300: A/G-specific adenine glycosylase [K03575; EC 3.2.2.31]
- A8A54_22510: 3-methyladenine DNA glycosylase [K03652; EC 3.2.2.21]
- A8A54_18180: DNA-formamidopyrimidine glycosylase [K10563; EC 3.2.2.23, 4.2.99.18]
- A8A54_08435: DNA-3-methyladenine glycosidase [K01247; EC 3.2.2.21]
- A8A54_09795: 3-methyladenine DNA glycosylase [K01246; EC 3.2.2.20]
- A8A54_02730: uracil-DNA glycosylase [K21929; EC 3.2.2.27]
- A8A54_22115: uracil-DNA glycosylase [K21929; EC 3.2.2.27]
- A8A54_03930: exodeoxyribonuclease III [K01142; EC 3.1.11.2]
- A8A54_16975: exodeoxyribonuclease III [K01142; EC 3.1.11.2]
- A8A54_22245: exodeoxyribonuclease III [K01142; EC 3.1.11.2]
- A8A54_00375: DNA polymerase I [K02335; EC 2.7.7.7]
- A8A54_05945: single-stranded-DNA-specific exonuclease RecJ [K07462; EC 3.1.-.-]
- A8A54_06635: DNA ligase (NAD(+)) LigA [K01972; EC 6.5.1.2]
